Organism: Schrenkiella parvula
Source: MapMan bin assignment (PLAZA 5.0)

Genes assigned to this bin (1):
- Sp1g19390

MapMan bin: Amino acid metabolism > degradation > arginine > urease accessory protein activities > urease accessory protein (ureF)
Identifier: 4.2.1.3.2
Parent bin: Amino acid metabolism > degradation > arginine > urease accessory protein activities
